# B4FCF5
Organism: Zea mays

Receptors in cell-cell communication lists:
1. A0A1D6E610: listed by PlantPhoneDB; from orthologs
2. A0A1D6E615: listed by PlantPhoneDB; from orthologs
3. A0A1D6L824: listed by PlantPhoneDB; from orthologs
4. A0A317YDP4: listed by PlantPhoneDB; from orthologs
5. A0A317YGZ7: listed by PlantPhoneDB; from orthologs
6. A0A3L6EN50: listed by PlantPhoneDB; from orthologs
7. A0A3L6F8V5: listed by PlantPhoneDB; from orthologs
8. A0A3L6FYS1: listed by PlantPhoneDB; from orthologs
9. A0A3L6FZ42: listed by PlantPhoneDB; from orthologs
10. A0A3L6G2Z7: listed by PlantPhoneDB; from orthologs
11. B4F8T7: listed by PlantPhoneDB; from orthologs
12. B6SYA6: listed by PlantPhoneDB; from orthologs
13. C0P4E2: listed by PlantPhoneDB; from orthologs
14. C0PH58: listed by PlantPhoneDB; from orthologs
15. C4J0D3: listed by PlantPhoneDB; from orthologs
16. LOC100191439: listed by PlantPhoneDB; from orthologs
17. LOC100281741: listed by PlantPhoneDB; from orthologs
18. LOC103633057: listed by PlantPhoneDB; from orthologs
19. LOC103646216: listed by PlantPhoneDB; from orthologs
20. WAK17 (Wall-associated receptor kinase 17): listed by PlantPhoneDB; from orthologs